# Solute transport > carrier-mediated transport > MFS superfamily > iron-regulated metal cation transporter (FPN)

Organism: Lotus japonicus
Source: MapMan bin assignment (PLAZA 5.0)

Genes assigned to this bin (4):
Lj3g0027471, Lj3g0025170, Lj3g0011406, Lj5g0023698

Identifier: 24.2.2.13
Parent bin: Solute transport > carrier-mediated transport > MFS superfamily
